Iron uptake and transport in root vascular system

Organism: Galdieria sulphuraria
Source: Plant Reactome R-GSU-9025727; GO: iron ion transport (GO:0006826)

Inferred computationally, by protein orthology, from the curated rice pathway; names of forms and residue numbers follow that pathway's proteins.

Parent pathway: Response to iron deficiency

Steps (the source gives no order):

Step 1. Fe(II) influx through IRT1 membrane transporter
Reaction: Fe2+ [extracellular region] -> Fe2+ [cytosol]

Step 2. Fe(II) influx through NRAMP1 membrane transporter
Reaction: Fe2+ [extracellular region] -> Fe2+ [cytosol]
Catalyst: Homologues of NRAMP1 [plasma membrane], iron ion transmembrane transporter activity
Where:
  Homologues of NRAMP1 = any of Gasu_06870, Gasu_26760, Gasu_28670

Step 3. Export of Fe(II) from xylem cell to extracellular space
Reaction: Fe2+ [cytosol] -> Fe2+ [extracellular region]

Step 4. Import of Fe(II) from extracellular space to phloem cell
Reaction: Fe2+ [extracellular region] -> Fe2+ [cytosol]
Catalyst: Gasu_57920 [plasma membrane], zinc ion transmembrane transporter activity

Genes (4): Gasu_06870, Gasu_26760, Gasu_28670, Gasu_57920